KBase model GCF_000981505.1: Biotin metabolism
Organism: Candidatus Methylopumilus planktonicus
3 reactions and 3 genes.
The model file names no subsystems; reactions are grouped by the subsystem or pathway that their identifiers have in BiGG, VMH, KEGG or MetaCyc, so a group may be only a fragment of its pathway.

- L-Alanine + H+ + Pimeloyl-CoA => CoA + CO2 + 8-Amino-7-oxononanoate in the cytosol. 6-Carboxyhexanoyl-CoA:L-alanine C-carboxyhexanoyltransferase (decarboxylating) (EC 2.3.1.47), encoded by BN1208_RS01735.
- S-Adenosyl-L-methionine + 8-Amino-7-oxononanoate <=> 7-8-Diaminononanoate + S-Adenosyl-4-methylthio-2-oxobutanoate in the cytosol. S-Adenosyl-L-methionine:8-amino-7-oxononanoate aminotransferase (EC 2.6.1.62), encoded by BN1208_RS01355.
- ATP + CO2 + 7-8-Diaminononanoate => ADP + Phosphate + 3 H+ + Dethiobiotin in the cytosol. 7,8-Diaminononanoate:carbon-dioxide cyclo-ligase (EC 6.3.3.3), encoded by BN1208_RS01750.

Genes: BN1208_RS01355, BN1208_RS01750, BN1208_RS01735